pyridoxal 5'-phosphate salvage I

Organism: Zea mays CML247
Source: MaizeGDB_E2P2_CML247 E2P2 pathway table (computationally predicted pathway/genome database)

Steps:
1. H+ + NADPH + pyridoxal <=> NADP+ + pyridoxine (EC 1.1.1.65; PYRIDOXINE-4-DEHYDROGENASE-RXN)
   enzyme: pyridoxine 4-dehydrogenase, encoded by Zm00023ab079930, Zm00023ab099210, Zm00023ab120720, Zm00023ab226220
2. ATP + pyridoxine => H+ + ADP + pyridoxine 5'-phosphate (EC 2.7.1.35; PNKIN-RXN)
   enzyme: pyridoxal kinase, encoded by Zm00023ab139230
3. dioxygen + pyridoxine 5'-phosphate => hydrogen peroxide + pyridoxal 5'-phosphate (EC 1.4.3.5; PNPOXI-RXN)
   enzyme: pyridoxal 5'-phosphate synthase, encoded by Zm00023ab001500, Zm00023ab028980
4. ATP + pyridoxamine => H+ + ADP + pyridoxamine 5'-phosphate (EC 2.7.1.35; PYRAMKIN-RXN)
   no enzyme is linked to this step in the database
5. dioxygen + H2O + pyridoxamine 5'-phosphate => ammonium + hydrogen peroxide + pyridoxal 5'-phosphate (EC 1.4.3.5; PMPOXI-RXN)
   no enzyme is linked to this step in the database
6. pyridoxal + ATP => pyridoxal 5'-phosphate + H+ + ADP (EC 2.7.1.35; PYRIDOXKIN-RXN)
   no enzyme is linked to this step in the database

Genes (7): Zm00023ab079930, Zm00023ab099210, Zm00023ab120720, Zm00023ab226220, Zm00023ab139230, Zm00023ab001500, Zm00023ab028980

Identifier: PLPSAL-PWY
Synonyms: vitamin B6 salvage I
Pathway class: Vitamin B6 Biosynthesis
Evidence in the reference record: experimental

Summary (from the reference record of this pathway):
General background: Vitamin B6 (VB6) exists in various forms such as the vitamers pyridoxal, pyridoxine and pyridoxamine from which the corresponding phosphorylated derivatives are formed. The active form of vitamin B6, i.e. pyridoxal 5'-phosphate (PLP) is metabolized via two pathways, the de novo biosynthetic pathway and the salvage pathway (this pathway) [PMID 16157873] [PMID 17512961]. VB6 is of essential importance for the survival of any organism as it acts as coenzyme for many enzymes (e.g. transaminases, decarboxylases, dehydratases, racemases) involved in the metabolism of amino acids [PMID 2192609]. In addition, VB6 has been shown to possess a perceived anti-oxidative property which biological significance however remains to be determined [PMID 10687384]. Animals do not have the metabolic ability to biosynthesize VB6 and have to intake the vitamin in their diet. It has been a subject of research to evaluate the evolution of the biosynthesis of vitamin B6 and derivatives in eubacteria, archaebacteria, and eukaryotes indicating the dynamic nature of this pathway, retention of enzymes/reactions involved in the interconversion of a range of vitamers [PMID 10024608] and the resulting differentiation of heterotrophy among the various species [PMID 15483325]. About the pathway: The pyridoxal 5'-phosphate salvage pathway comprises two main reactions catalyzed by pyridoxal kinase (PK) and pyridoxine 5'-phosphate oxidase (PPOX). The former enzyme catalyzes the transfer of a phosphate group from ATP to the 5-hydroxyl group of the B6 vitamers pyridoxal, pyridoxine and pyridoxamine, hence creating either the final pyridoxal 5'-phosphate (PLP) or the phosphorylated intermediates of pyridoxine and pyridoxamine. The enzyme has been isolated from and partially characterized in Arabidopsis thaliana being shown a close similarity to the structure of the mammalian counterpart enzyme [PMID 12244454]. In addition, pyridoxal kinase from Arabidopsis also was shown to contribute to the regulation of Na(+) and K(+) homeostasis [PMID 11910005] and root hair development in Arabidopsis [PMID 12068103]. The 5'-phosphorylated intermediates of pyridoxine and pyridoxamine are substrates for the bifunctional pyridoxine (pyridoxamine) 5'-phosphate oxidase (PPOX) catalyzing their oxidative conversion to pyridoxal 5'-phosphate (PLP). Two isoforms of this enzyme had been partially purified and characterized from wheat expressing different preferences for either pyridoxine 5'- phosphate alone or for both pyridoxine and pyridoxamine 5'-phosphate [PMID 7138019]. The gene encoding PPOX has also been cloned from Arabidopsis, recombinant expressed and partially characterized. In contrary to pyridoxal kinase (PK) predicted to be a cytosolic protein [PMID 12068103] the gene encoding pyridoxine (pyridoxamine) 5'-phosphate oxidase carries a N-terminal plastidial targeting signal [PMID 17224143].
